Pathway: O-Antigen nucleotide sugar biosynthesis - Providencia rettgeri
KEGG pathway prg00541
Organism: Providencia rettgeri (Prokaryotes > Bacteria > Enterobacteria > Providencia)
The steps and any description are KEGG's general ones. This genome's genes are matched to them by orthology.
Class: Metabolism > Glycan biosynthesis and metabolism

Und-P-alpha-L-Ara4N biosynthesis, UDP-Glc => UDP-L-Ara4FN => Und-P-alpha-L-Ara4N (module M00761, complete in this genome):
1) UDP-glucose => UDP-glucuronate. UDP-glucose + H2O + 2 NAD+ <=> UDP-glucuronate + 2 NADH + 2 H+ (R00286, EC 1.1.1.22). Catalysed by UDPglucose 6-dehydrogenase: ugd_1 (RB151_009280), ugd_2 (RB151_044530).
2) UDP-glucuronate => UDP-L-Ara4O. UDP-glucuronate + NAD+ <=> UDP-L-Ara4O + CO2 + NADH + H+ (R07658, EC 1.1.1.305). Catalysed by UDP-4-amino-4-deoxy-L-arabinose formyltransferase / UDP-glucuronic acid dehydrogenase (UDP-4-keto-hexauronic acid decarboxylating): arnA (RB151_019250).
3) UDP-L-Ara4O => UDP-L-Ara4N. UDP-L-Ara4O + L-Glutamate <=> UDP-L-Ara4N + 2-Oxoglutarate (R07659, EC 2.6.1.87). Catalysed by UDP-4-amino-4-deoxy-L-arabinose-oxoglutarate aminotransferase: arnB (RB151_019230).
4) UDP-L-Ara4N => UDP-L-Ara4FN. 10-Formyltetrahydrofolate + UDP-L-Ara4N <=> Tetrahydrofolate + UDP-L-Ara4FN (R07660, EC 2.1.2.13). Catalysed by UDP-4-amino-4-deoxy-L-arabinose formyltransferase / UDP-glucuronic acid dehydrogenase (UDP-4-keto-hexauronic acid decarboxylating): arnA.
5) UDP-L-Ara4FN => Undecaprenyl phosphate alpha-L-Ara4FN. UDP-L-Ara4FN + di-trans,poly-cis-Undecaprenyl phosphate <=> Undecaprenyl phosphate alpha-L-Ara4FN + UDP (R07661, EC 2.4.2.53). Catalysed by undecaprenyl-phosphate 4-deoxy-4-formamido-L-arabinose transferase: arnC (RB151_019240).
6) Undecaprenyl phosphate alpha-L-Ara4FN => Undecaprenyl phosphate alpha-L-Ara4N. Undecaprenyl phosphate alpha-L-Ara4FN + H2O <=> Undecaprenyl phosphate alpha-L-Ara4N + Formate (R07662, EC 3.5.1.-). Catalysed by undecaprenyl phosphate-alpha-L-ara4FN deformylase: arnD (RB151_019260).

ADP-LDmanHep biosynthesis, sedoheptulose-7P => ADP-LDmanHep (module M00064, complete in this genome):
1) Sedoheptulose 7-phosphate <=> D-glycero-beta-D-manno-Heptose 7-phosphate (R05645, EC 5.3.1.28). Catalysed by D-sedoheptulose 7-phosphate isomerase: gmhA (RB151_009720).
2) D-glycero-beta-D-manno-Heptose 7-phosphate => D-glycero-beta-D-manno-Heptose 1,7-bisphosphate. ATP + D-glycero-beta-D-manno-Heptose 7-phosphate <=> ADP + D-glycero-beta-D-manno-Heptose 1,7-bisphosphate (R05646, EC 2.7.1.167). Catalysed by D-beta-D-heptose 7-phosphate kinase / D-beta-D-heptose 1-phosphate adenosyltransferase: hldE (RB151_036170).
3) D-glycero-beta-D-manno-Heptose 1,7-bisphosphate => D-glycero-beta-D-manno-Heptose 1-phosphate. D-glycero-beta-D-manno-Heptose 1,7-bisphosphate + H2O <=> D-glycero-beta-D-manno-Heptose 1-phosphate + Orthophosphate (R05647, EC 3.1.3.82). Catalysed by D-glycero-D-manno-heptose 1,7-bisphosphate phosphatase: gmhB (RB151_035150).
4) D-glycero-beta-D-manno-Heptose 1-phosphate => ADP-D-glycero-beta-D-manno-heptose. ATP + D-glycero-beta-D-manno-Heptose 1-phosphate <=> Diphosphate + ADP-D-glycero-beta-D-manno-heptose (R05644, EC 2.7.7.70). Catalysed by D-beta-D-heptose 7-phosphate kinase / D-beta-D-heptose 1-phosphate adenosyltransferase: hldE.
5) ADP-D-glycero-beta-D-manno-heptose <=> ADP-L-glycero-beta-D-manno-heptose (R05176, EC 5.1.3.20). Catalysed by ADP-L-glycero-D-manno-heptose 6-epimerase: hldD (RB151_044220).

CMP-KDO biosynthesis, ribulose-5P => CMP-KDO (module M00063, complete in this genome):
1) D-Ribulose 5-phosphate <=> D-Arabinose 5-phosphate. D-Arabinose 5-phosphate <=> D-Ribulose 5-phosphate (R01530, EC 5.3.1.13). Catalysed by arabinose-5-phosphate isomerase: kdsD (RB151_037480).
2) D-Arabinose 5-phosphate => 3-Deoxy-D-manno-octulosonate 8-phosphate. 3-Deoxy-D-manno-octulosonate 8-phosphate + Orthophosphate <=> Phosphoenolpyruvate + D-Arabinose 5-phosphate + H2O (R03254, EC 2.5.1.55). Catalysed by 2-dehydro-3-deoxyphosphooctonate aldolase (KDO 8-P synthase): kdsA (RB151_020530).
3) 3-Deoxy-D-manno-octulosonate 8-phosphate => 3-Deoxy-D-manno-octulosonate. 3-Deoxy-D-manno-octulosonate 8-phosphate + H2O <=> 3-Deoxy-D-manno-octulosonate + Orthophosphate (R03350, EC 3.1.3.45). Catalysed by 3-deoxy-D-manno-octulosonate 8-phosphate phosphatase (KDO 8-P phosphatase): kdsC (RB151_037490).
4) 3-Deoxy-D-manno-octulosonate => CMP-3-deoxy-D-manno-octulosonate. CTP + 3-Deoxy-D-manno-octulosonate <=> Diphosphate + CMP-3-deoxy-D-manno-octulosonate (R03351, EC 2.7.7.38). Catalysed by 3-deoxy-manno-octulosonate cytidylyltransferase (CMP-KDO synthetase): kdsB (RB151_013240).

dTDP-D-Fuc4NAc biosynthesis, Glc-1P => dTDP-D-Fuc4NAc (module M01025, complete in this genome):
1) D-Glucose 1-phosphate => dTDP-glucose. dTTP + D-Glucose 1-phosphate <=> Diphosphate + dTDP-glucose (R02328, EC 2.7.7.24). Catalysed by glucose-1-phosphate thymidylyltransferase: rmlA2_1 (RB151_009120), rmlA2_2 (RB151_042150).
2) dTDP-glucose => dTDP-4-oxo-6-deoxy-D-glucose. dTDP-glucose <=> dTDP-4-oxo-6-deoxy-D-glucose + H2O (R06513, EC 4.2.1.46). Catalysed by dTDP-glucose 4,6-dehydratase: rffG_1 (RB151_009110), rffG_2 (RB151_042160).
3) dTDP-4-oxo-6-deoxy-D-glucose => dTDP-4-amino-4,6-dideoxy-D-galactose. dTDP-4-amino-4,6-dideoxy-D-galactose + 2-Oxoglutarate <=> dTDP-4-oxo-6-deoxy-D-glucose + L-Glutamate (R04438, EC 2.6.1.59). Catalysed by dTDP-4-amino-4,6-dideoxygalactose transaminase: rffA (RB151_042130).
4) dTDP-4-amino-4,6-dideoxy-D-galactose => dTDP-4-acetamido-4,6-dideoxy-alpha-D-galactose. Acetyl-CoA + dTDP-4-amino-4,6-dideoxy-D-galactose <=> CoA + dTDP-4-acetamido-4,6-dideoxy-alpha-D-galactose (R10142, EC 2.3.1.210). Catalysed by dTDP-4-amino-4,6-dideoxy-D-galactose acyltransferase: wecD (RB151_042140).

UDP-ManNAcA biosynthesis, UDP-GlcNAc => UDP-ManNAcA (module M01014, complete in this genome):
1) UDP-N-acetyl-alpha-D-glucosamine <=> UDP-N-acetyl-D-mannosamine (R00420, EC 5.1.3.14). Catalysed by UDP-N-acetylglucosamine 2-epimerase (non-hydrolysing): wecB (RB151_042180).
2) UDP-N-acetyl-D-mannosamine => UDP-N-acetyl-D-mannosaminouronate. UDP-N-acetyl-D-mannosamine + 2 NAD+ + H2O <=> UDP-N-acetyl-D-mannosaminouronate + 2 NADH + 2 H+ (R03317, EC 1.1.1.336). Catalysed by UDP-N-acetyl-D-mannosaminuronic acid dehydrogenase: wbpA (RB151_042170).

GDP-DDmanHep biosynthesis, sedoheptulose-7P => GDP-DDmanHep (module M01028, partly present):
1) Sedoheptulose 7-phosphate <=> D-glycero-alpha-D-manno-Heptose 7-phosphate (R09769, EC 5.3.1.28). Catalysed by D-sedoheptulose 7-phosphate isomerase: gmhA.
2) D-glycero-alpha-D-manno-Heptose 7-phosphate => D-glycero-alpha-D-manno-Heptose 1,7-bisphosphate. Reaction R09770. No gene is listed for this step.
3) D-glycero-alpha-D-manno-Heptose 1,7-bisphosphate => D-glycero-alpha-D-manno-Heptose 1-phosphate. D-glycero-alpha-D-manno-Heptose 1,7-bisphosphate + H2O <=> D-glycero-alpha-D-manno-Heptose 1-phosphate + Orthophosphate (R09771, EC 3.1.3.83). Catalysed by D-glycero-D-manno-heptose 1,7-bisphosphate phosphatase: gmhB.
4) D-glycero-alpha-D-manno-Heptose 1-phosphate => GDP-D-glycero-alpha-D-manno-heptose. Reaction R09772. No gene is listed for this step.

Further reactions:
* N-Acetyl-D-mannosamine => N-Acetyl-D-mannosamine 6-phosphate. ATP + N-Acetyl-D-mannosamine <=> ADP + N-Acetyl-D-mannosamine 6-phosphate (R02705, EC 2.7.1.60). Catalysed by N-acylmannosamine kinase: nanK (RB151_025100).
* N-Acetylneuraminate => N-Acetyl-D-mannosamine. N-Acetylneuraminate <=> N-Acetyl-D-mannosamine + Pyruvate (R01811, EC 4.1.3.3). Catalysed by N-acetylneuraminate lyase: nanA (RB151_025140).
* D-Glucose 1-phosphate <=> UDP-glucose. UTP + D-Glucose 1-phosphate <=> Diphosphate + UDP-glucose (R00289, EC 2.7.7.9). Catalysed by UTP--glucose-1-phosphate uridylyltransferase: galU (RB151_023690).
* N-Acetyl-alpha-D-glucosamine 1-phosphate => UDP-N-acetyl-alpha-D-glucosamine. UTP + N-Acetyl-alpha-D-glucosamine 1-phosphate <=> Diphosphate + UDP-N-acetyl-alpha-D-glucosamine (R00416, EC 2.7.7.23). Catalysed by bifunctional UDP-N-acetylglucosamine pyrophosphorylase / glucosamine-1-phosphate N-acetyltransferase: glmU (RB151_000230).

Modules complete in this genome:
* CMP-KDO biosynthesis, ribulose-5P => CMP-KDO (M00063)
* ADP-LDmanHep biosynthesis, sedoheptulose-7P => ADP-LDmanHep (M00064)
* Und-P-alpha-L-Ara4N biosynthesis, UDP-Glc => UDP-L-Ara4FN => Und-P-alpha-L-Ara4N (M00761)
* UDP-ManNAcA biosynthesis, UDP-GlcNAc => UDP-ManNAcA (M01014)
* dTDP-D-Fuc4NAc biosynthesis, Glc-1P => dTDP-D-Fuc4NAc (M01025)
